# Phytohormone action > abscisic acid > perception and signalling > signal transducer (AIP2)

Organism: Aquilegia oxysepala
Source: MapMan bin assignment (PLAZA 5.0)

Genes assigned to this bin (2):
- Aqoxy7G00970
- Aqoxy7G04170

Identifier: 11.1.2.2
Parent bin: Phytohormone action > abscisic acid > perception and signalling
